Alternate Carbon Metabolism in Halomonas daqiaonensis CGMCC 1 9150
Subsystem of EMBL GEMs Halomonas daqiaonensis CGMCC 1 9150, a genome-scale metabolic model of Halomonas daqiaonensis CGMCC 1 9150. It holds 70 reactions and 71 genes.
The model file names no subsystems; reactions are grouped by the subsystem or pathway that their identifiers have in BiGG, VMH, KEGG or MetaCyc, so a group may be only a fragment of its pathway.

1. 2hh24dd hydratase
   H2O + 2-Hydroxyhepta-2-4-dienedioate → 2,4-Dihydroxyhept-2-enedioate  (cytosol)

2. 2,4-dihydroxyhept-2-ene-1,7-dioic acid aldolase, EC 4.1.2.52
   2,4-Dihydroxyhept-2-enedioate → Pyruvate + Succinic semialdehyde  (cytosol)
   Genes: WP_089714664.1

3. 2-dehydro-3-deoxy-6-phosphogalactonate aldolase, EC 4.1.2.55
   2-Dehydro-3-deoxy-D-galactonate 6-phosphate ⇌ Glyceraldehyde 3-phosphate + Pyruvate  (cytosol)
   Genes: WP_089714654.1

4. Methylisocitrate lyase, EC 4.1.3.30
   Methylisocitrate ⇌ Pyruvate + Succinate  (cytosol)
   Genes: WP_089715706.1

5. 3-oxoacid CoA-transferase (Succinyl-CoA: 3-methylbutanoate)
   Succinyl-CoA + 3-Methylbutanoic acid ⇌ Succinate + Isovaleryl-CoA  (cytosol)

6. 4-methyl-2-oxopentaoate dehydrogenase (ferredoxin)
   4-Methyl-2-oxopentanoate + Coenzyme A + Ferredoxin (oxidized form 4:2) ⇌ CO2 + H+ + Isovaleryl-CoA + Ferredoxin (reduced form 4:2)  (cytosol)

7. 3-methyl-2-oxopentanoate dehydrogenase (ferredoxin)
   (S)-3-Methyl-2-oxopentanoate + Coenzyme A + Ferredoxin (oxidized form 4:2) ⇌ CO2 + H+ + 2-Methylbutanoyl-CoA + Ferredoxin (reduced form 4:2)  (cytosol)

8. Arabinose-5-phosphate isomerase, EC 5.3.1.13
   D-Ribulose 5-phosphate ⇌ D-Arabinose 5-phosphate  (cytosol)
   Genes: WP_089710483.1

9. N-acetylmuramate 6-phosphate hydrolase, EC 4.2.1.126
   N-acetylmuramate 6-phosphate + H2O → N-Acetyl-D-glucosamine 6-phosphate + D-Lactate  (cytosol)

10. N-acetylglucosamine-6-phosphate deacetylase, EC 3.5.1.25
   N-Acetyl-D-glucosamine 6-phosphate + H2O → Acetate + D-Glucosamine 6-phosphate  (cytosol)
   Genes: WP_089710991.1

11. N-acetylmannosamine 6-phosphate epimerase, EC 5.1.3.9
   N-Acetyl-D-mannosamine 6-phosphate ⇌ N-Acetyl-D-glucosamine 6-phosphate  (cytosol)

12. Adenosine hydrolase, EC 3.2.2.8
   Adenosine + H2O → Adenine + D-Ribose  (cytosol)
   Genes: WP_089709719.1

13. Ribokinase, EC 2.7.1.15
   ATP + D-Ribose → ADP + H+ + Alpha-D-Ribose 5-phosphate  (cytosol)
   Genes: WP_089709718.1

14. Phosphopentomutase, EC 5.4.2, 5.4.2.2, 5.4.2.7
   Alpha-D-Ribose 1-phosphate ⇌ Alpha-D-Ribose 5-phosphate  (cytosol)
   Genes: WP_089715313.1

15. Aldehyde dehydrogenase (phenylacetaldehyde, NAD), EC 1.2.1.5
   H2O + Nicotinamide adenine dinucleotide + Phenylacetaldehyde ⇌ 2 H+ + Nicotinamide adenine dinucleotide - reduced + Phenylacetic acid  (cytosol)
   Genes: WP_089714698.1

16. Allantoate amidohydrolase, EC 3.5.3.9
   Allantoate + 2 H+ + 2 H2O → CO2 + 2 Ammonium + (-)-Ureidoglycolate  (cytosol)

17. Altronate hydrolase, EC 4.2.1.7
   D-Altronate → 2-Dehydro-3-deoxy-D-gluconate + H2O  (cytosol)
   Genes: WP_089714689.1

18. 2-dehydro-3-deoxygluconokinase, EC 2.7.1.45
   2-Dehydro-3-deoxy-D-gluconate + ATP → 2-Dehydro-3-deoxy-D-gluconate 6-phosphate + ADP + H+  (cytosol)
   Genes: WP_089714718.1

19. N-acetyl-D-mannosamine kinase, EC 2.7.1.60
   N-Acetyl-D-mannosamine + ATP → N-Acetyl-D-mannosamine 6-phosphate + ADP + H+  (cytosol)

20. L-fucose isomerase, EC 5.3.1.3
   D Arabinose ⇌ D-Ribulose  (cytosol)
   Genes: WP_089712675.1

21. 3,5-cyclic-nucleotide phosphodiesterase
   H2O + Cyclic diguanosine monophosphate → H+ + 5-Phosphoguanylyl(3->5)guanosine  (cytosol)
   Genes: WP_089710147.1 or WP_089710327.1 or WP_089710885.1 or WP_089711170.1 or WP_089713211.1 or WP_089713386.1 or WP_089714121.1 or WP_089714202.1 or WP_089714249.1 or WP_089714929.1

22. Cytidine hydrolase, EC 3.2.2.8
   Cytidine + H2O → Cytosine + D-Ribose  (cytosol)
   Genes: WP_089709719.1

23. Diacetylchitobiose-6-phosphate hydrolase
   Diacetylchitobiose-6-phosphate + H2O → N-Acetyl-D-glucosamine + N-Acetyl-D-glucosamine 6-phosphate  (cytosol)

24. Beta-fructofuranosidase, EC 3.2.1.26
   H2O + Sucrose 6-phosphate → D-Fructose + D-Glucose 6-phosphate  (cytosol)

25. Hexokinase (D-fructose:ATP), EC 2.7.1.4
   ATP + D-Fructose → ADP + D-Fructose 6-phosphate + H+  (cytosol)

26. Phosphoglucomutase, EC 5.4.2.5
   D-Glucose 1-phosphate ⇌ D-Glucose 6-phosphate  (cytosol)
   Genes: WP_089711121.1

27. Formyl-CoA Transferase, EC 2.8.3.16
   Formyl-CoA + Oxalate ⇌ Formate + Oxalyl-CoA  (cytosol)
   Genes: WP_089709823.1

28. Fructose-1-phosphate kinase, EC 2.7.1.56
   ATP + D-Fructose 1-phosphate → ADP + D-Fructose 1,6-bisphosphate + H+  (cytosol)
   Genes: WP_089711661.1

29. Glycerol-2-phosphate phosphatase, EC 3.1.3.19
   Glycerol 2-phosphate + H2O → Glycerol + Phosphate  (cytosol)
   Genes: WP_089709745.1 or WP_089713401.1

30. Glycerol kinase, EC 2.7.1.30
   ATP + Glycerol → ADP + Glycerol 3-phosphate + H+  (cytosol)
   Genes: WP_089710017.1

31. Glycerol-3-phosphate dehydrogenase (NADP), EC 1.1.1.94
   Glycerol 3-phosphate + Nicotinamide adenine dinucleotide phosphate ⇌ Dihydroxyacetone phosphate + H+ + Nicotinamide adenine dinucleotide phosphate - reduced  (cytosol)
   Genes: WP_089714906.1

32. L-galactonate oxidoreductase, EC 1.1.1.
   L-Galactonate + Nicotinamide adenine dinucleotide → H+ + Nicotinamide adenine dinucleotide - reduced + D-Tagaturonate  (cytosol)
   Genes: WP_089714690.1

33. Tagaturonate reductase, EC 1.1.1.58
   D-Altronate + Nicotinamide adenine dinucleotide ⇌ H+ + Nicotinamide adenine dinucleotide - reduced + D-Tagaturonate  (cytosol)
   Genes: WP_089714687.1

34. Galactonate dehydratase, EC 4.2.1.6
   D-Galactonate → 2-Dehydro-3-deoxy-D-galactonate + H2O  (cytosol)
   Genes: WP_089714652.1 or WP_089714654.1

35. 2-dehydro-3-deoxygalactonokinase, EC 2.7.1.58
   2-Dehydro-3-deoxy-D-galactonate + ATP → 2-Dehydro-3-deoxy-D-galactonate 6-phosphate + ADP + H+  (cytosol)
   Genes: WP_089714656.1

36. Galactokinase, EC 2.7.1.6
   ATP + D-Galactose ⇌ ADP + Alpha-D-Galactose 1-phosphate + H+  (cytosol)

37. Glucarate dehydratase, EC 4.2.1.40
   D-Glucarate → 5-Dehydro-4-deoxy-D-glucarate + H2O  (cytosol)
   Genes: WP_089714631.1 or WP_089714640.1

38. 5-dehydro-4-deoxyglucarate aldolase, EC 4.1.2.20
   5-Dehydro-4-deoxy-D-glucarate → 2-Hydroxy-3-oxopropanoate + Pyruvate  (cytosol)

39. Hydroxypyruvate isomerase, EC 5.3.1.22
   Hydroxypyruvate ⇌ 2-Hydroxy-3-oxopropanoate  (cytosol)
   Genes: WP_089711623.1

40. Tartronate semialdehyde reductase, EC 1.1.1.60
   2-Hydroxy-3-oxopropanoate + H+ + Nicotinamide adenine dinucleotide - reduced ⇌ (R)-Glycerate + Nicotinamide adenine dinucleotide  (cytosol)
   Genes: WP_089710729.1 or WP_089711625.1 or WP_089715024.1

41. Hexokinase (D-mannose:ATP), EC 2.7.1.7
   ATP + D-Mannose → ADP + H+ + D-Mannose 6-phosphate  (cytosol)

42. Phosphomannomutase, EC 5.4.2.8
   D-Mannose 1-phosphate ⇌ D-Mannose 6-phosphate  (cytosol)
   Genes: WP_089712827.1

43. Hydroxypyruvate reductase (NADH), EC 1.1.1.81
   H+ + Hydroxypyruvate + Nicotinamide adenine dinucleotide - reduced → (R)-Glycerate + Nicotinamide adenine dinucleotide  (cytosol)
   Genes: WP_089709717.1 or WP_089711186.1 or WP_089711695.1 or WP_089715393.1

44. Hydroxypyruvate reductase (NADPH), EC 1.1.1.81
   H+ + Hydroxypyruvate + Nicotinamide adenine dinucleotide phosphate - reduced → (R)-Glycerate + Nicotinamide adenine dinucleotide phosphate  (cytosol)
   Genes: WP_089711186.1 or WP_089711695.1

45. Lactaldehyde dehydrogenase, EC 1.2.1.22
   H2O + L-Lactaldehyde + Nicotinamide adenine dinucleotide → 2 H+ + L-Lactate + Nicotinamide adenine dinucleotide - reduced  (cytosol)
   Genes: WP_089710441.1

46. Lacaldehyde reductase (S-propane-1,2-diol forming), EC 1.1.1.77
   H+ + L-Lactaldehyde + Nicotinamide adenine dinucleotide - reduced ⇌ (S)-Propane-1,2-diol + Nicotinamide adenine dinucleotide  (cytosol)

47. Malate decarboxylating oxidoreductase (decarboxylating), EC 1.1.1.83
   D-Malate + Nicotinamide adenine dinucleotide → CO2 + Nicotinamide adenine dinucleotide - reduced + Pyruvate  (cytosol)
   Genes: WP_089713957.1

48. Mannonate oxidoreductase, EC 1.1.1.57
   D-Mannonate + Nicotinamide adenine dinucleotide ⇌ D-Fructuronate + H+ + Nicotinamide adenine dinucleotide - reduced  (cytosol)
   Genes: WP_089710809.1

49. D-mannonate hydrolyase, EC 4.2.1.8
   D-Mannonate → 2-Dehydro-3-deoxy-D-gluconate + H2O  (cytosol)
   Genes: WP_089710812.1

50. Phosphoglycolate phosphatase, EC 3.1.3.18
   2-Phosphoglycolate + H2O → Glycolate + Phosphate  (cytosol)
   Genes: WP_089709706.1 or WP_089715677.1

51. Glycolate oxidase
   Glycolate + Ubiquinone-8 → Glyoxylate + Ubiquinol-8  (cytosol)
   Genes: (WP_089713926.1 and WP_089713929.1) or (WP_089713926.1 and WP_089713929.1 and WP_089713931.1)

52. Glycolate oxidase
   Glycolate + Menaquinone 8 → Glyoxylate + Menaquinol 8  (cytosol)
   Genes: (WP_089713926.1 and WP_089713929.1) or (WP_089713926.1 and WP_089713929.1 and WP_089713931.1)

53. Glycolate oxidase
   2-Demethylmenaquinone 8 + Glycolate → 2-Demethylmenaquinol 8 + Glyoxylate  (cytosol)
   Genes: (WP_089713926.1 and WP_089713929.1) or (WP_089713926.1 and WP_089713929.1 and WP_089713931.1)

54. Phosphopentomutase 2 (deoxyribose), EC 5.4.2.7
   2-Deoxy-D-ribose 1-phosphate ⇌ 2-Deoxy-D-ribose 5-phosphate  (cytosol)
   Genes: WP_089715313.1

55. Deoxyribose-phosphate aldolase, EC 4.1.2.4
   2-Deoxy-D-ribose 5-phosphate → Acetaldehyde + Glyceraldehyde 3-phosphate  (cytosol)
   Genes: WP_089715309.1

56. Aldehyde dehydrogenase (acetaldehyde, NAD), EC 1.2.1.5
   Acetaldehyde + H2O + Nicotinamide adenine dinucleotide → Acetate + 2 H+ + Nicotinamide adenine dinucleotide - reduced  (cytosol)
   Genes: WP_089710441.1 or WP_089710867.1

57. Alpha,alpha-trehalase (periplasm), EC 3.2.1.28
   H2O + Trehalose → 2 D-Glucose  (periplasm)

58. UDPglucose 4-epimerase, EC 5.1.3.2
   UDPglucose ⇌ UDPgalactose  (cytosol)
   Genes: WP_089709878.1 or WP_089709900.1 or WP_089710245.1 or WP_089714342.1

59. UDP-D-glucuronate pyrophosphohydrolase (periplasm)
   H2O + UDP-D-glucuronate → D-Glucuronate 1-phosphate + 2 H+ + UMP  (periplasm)

60. Uridine hydrolase, EC 3.2.2.3
   H2O + Uridine → D-Ribose + Uracil  (cytosol)
   Genes: WP_089709719.1

61. Acetate-CoA ligase (ADP-forming), EC 6.2.1.13
   ATP + Coenzyme A + Propionate (n-C3:0) → ADP + Phosphate + Propanoyl-CoA  (cytosol)
   Genes: WP_089712133.1

62. 2-methylcitrate synthase, EC 2.3.3.5
   H2O + Oxaloacetate + Propanoyl-CoA → 2-Methylcitrate + Coenzyme A + H+  (cytosol)
   Genes: WP_089715708.1

63. 2-methylcitrate dehydratase, EC 4.2.1.79
   2-Methylcitrate → Cis-2-Methylaconitate + H2O  (cytosol)
   Genes: WP_089715716.1

64. 2-methylisocitrate dehydratase, EC 4.2.1.99
   Cis-2-Methylaconitate + H2O ⇌ Methylisocitrate  (cytosol)
   Genes: WP_089709816.1 or WP_089714550.1 or WP_089715551.1 or WP_089715711.1

65. Phosphate acetyltransferase, EC 2.3.1.8
   Phosphate + Propanoyl-CoA → Coenzyme A + Propanoyl phosphate  (cytosol)
   Genes: WP_089715297.1

66. Propionate kinase, EC 2.7.2.15
   ADP + Propanoyl phosphate ⇌ ATP + Propionate (n-C3:0)  (cytosol)
   Genes: WP_089711224.1

67. Gamma-glutamyl-gamma aminobutyric acid dehydrogenase, EC 1.2.1.-
   Gamma-glutamyl-gamma-butyraldehyde + H2O + Nicotinamide adenine dinucleotide phosphate ⇌ Gamma-glutamyl-gamma aminobutyric acid + 2 H+ + Nicotinamide adenine dinucleotide phosphate - reduced  (cytosol)
   Genes: WP_089710441.1

68. Gamma-glutamyl-gamma-aminobutyric acid hydrolase, EC 3.5.1.94
   Gamma-glutamyl-gamma aminobutyric acid + H2O → 4-Aminobutanoate + L-Glutamate  (cytosol)
   Genes: WP_089710437.1

69. Gamma glutamyl putrescine synthase, EC 6.3.1.11
   ATP + L-Glutamate + Putrescine → ADP + Gamma-glutamyl-putrescine + H+ + Phosphate  (cytosol)
   Genes: WP_089710435.1

70. Gamma glutamyl putrescine oxidase
   Gamma-glutamyl-putrescine + H2O + O2 → Gamma-glutamyl-gamma-butyraldehyde + Hydrogen peroxide + Ammonium  (cytosol)
   Genes: WP_089710431.1

Genes: WP_089710483.1, WP_089712133.1, WP_089709719.1, WP_089710991.1, WP_089714698.1, WP_089710441.1, WP_089710867.1, WP_089714689.1, WP_089712675.1, WP_089710147.1, WP_089710327.1, WP_089710885.1, WP_089711170.1, WP_089713211.1, WP_089713386.1, WP_089714121.1, WP_089714202.1, WP_089714249.1, WP_089714929.1, WP_089714656.1, WP_089714718.1, WP_089714654.1, WP_089714664.1, WP_089715309.1, WP_089709823.1, WP_089711661.1, WP_089709745.1, WP_089713401.1, WP_089714906.1, WP_089714690.1, WP_089714652.1, WP_089710437.1, WP_089710431.1, WP_089710435.1, WP_089714631.1, WP_089714640.1, WP_089713926.1, WP_089713929.1, WP_089713931.1, WP_089710017.1, WP_089711623.1, WP_089709717.1, WP_089711186.1, WP_089711695.1, WP_089715393.1, WP_089713957.1, WP_089710809.1, WP_089715716.1, WP_089715706.1, WP_089715708.1, WP_089709816.1, WP_089714550.1, WP_089715551.1, WP_089715711.1, WP_089710812.1, WP_089709706.1, WP_089715677.1, WP_089711121.1, WP_089712827.1, WP_089711224.1, WP_089715313.1, WP_089715297.1, WP_089709718.1, WP_089714687.1, WP_089710729.1, WP_089711625.1, WP_089715024.1, WP_089709878.1, WP_089709900.1, WP_089710245.1, WP_089714342.1